Organism: Methanobrevibacter oralis. Proteins placed by automatic annotation (unreviewed entries).

Sub-pathway: 5-aminolevulinate from L-glutamyl-tRNA(Glu)
Step 1 of 2: glutamyl-tRNA reductase (EC 1.2.1.70). Genes: hemA (MBORA_19080, A0A165Z385)
  (S)-4-amino-5-oxopentanoate + tRNA(Glu) + NADP(+) = L-glutamyl-tRNA(Glu) + NADPH + H(+) [RHEA:12344]
Step 2 of 2: glutamate-1-semialdehyde 2,1-aminomutase (EC 5.4.3.8). Genes: hemL (MBORA_03460, A0A162FQW7)
  (S)-4-amino-5-oxopentanoate = 5-aminolevulinate [RHEA:14265]

Sub-pathway: coproporphyrinogen-III from 5-aminolevulinate
Step 1 of 4: porphobilinogen synthase (EC 4.2.1.24). Genes: hemB (MBORA_09000, A0A166B874)
  2 5-aminolevulinate = porphobilinogen + 2 H2O + H(+) [RHEA:24064]

Pathway: protoporphyrin-IX biosynthesis (porphyrin-containing compound metabolism) in Methanobrevibacter oralis.
